# Cell cycle organisation > cytokinesis > phragmoplast microtubule organization > Kinesin-12-regulating protein kinase (TIO)

Organism: Dioscorea dumetorum
Source: MapMan bin assignment (PLAZA 5.0)

Genes assigned to this bin (1):
- DDU524G0178

Identifier: 13.4.3.2
Parent bin: Cell cycle organisation > cytokinesis > phragmoplast microtubule organization
